CMP-3-deoxy-D-manno-octulosonate biosynthesis in Megasphaera geminata F0357

Class: Nucleotide-sugar biosynthesis. Proteins placed by automatic annotation (unreviewed entries).

Sub-pathway: CMP-3-deoxy-D-manno-octulosonate from 3-deoxy-D-manno-octulosonate and CTP
Step 1 of 1: 3-deoxy-manno-octulosonate cytidylyltransferase (EC 2.7.7.38). Genes: kdsB (HMPREF0080_00400, G9YFI8)
  3-deoxy-alpha-D-manno-oct-2-ulosonate + CTP = CMP-3-deoxy-beta-D-manno-octulosonate + diphosphate [RHEA:23448]
